# Purine metabolism - Lysinibacillus sphaericus
KEGG pathway lsp00230
Organism: Lysinibacillus sphaericus (Prokaryotes > Bacteria > Bacilli > Lysinibacillus)
Projected from a reference pathway through KEGG orthologs, so not all of it need apply to this organism.
Class: Metabolism > Nucleotide metabolism

[De novo purine biosynthesis, PRPP + glutamine => IMP (module M00048, complete in this genome)]
1. 5-Phospho-alpha-D-ribose 1-diphosphate + L-Glutamine => 5-Phosphoribosylamine. 5-Phosphoribosylamine + Diphosphate + L-Glutamate <=> L-Glutamine + 5-Phospho-alpha-D-ribose 1-diphosphate + H2O (R01072, EC 2.4.2.14). Catalysed by amidophosphoribosyltransferase: Bsph_0215.
2. 5-Phosphoribosylamine => 5'-Phosphoribosylglycinamide. ATP + 5-Phosphoribosylamine + Glycine <=> ADP + Orthophosphate + 5'-Phosphoribosylglycinamide (R04144, EC 6.3.4.13). Catalysed by phosphoribosylamine---glycine ligase: Bsph_0219.
3. 5'-Phosphoribosylglycinamide => 5'-Phosphoribosyl-N-formylglycinamide. 10-Formyltetrahydrofolate + 5'-Phosphoribosylglycinamide <=> Tetrahydrofolate + 5'-Phosphoribosyl-N-formylglycinamide (R04325, EC 2.1.2.2). Catalysed by phosphoribosylglycinamide formyltransferase 1: Bsph_0217.
4. 5'-Phosphoribosyl-N-formylglycinamide => 2-(Formamido)-N1-(5'-phosphoribosyl)acetamidine. ATP + 5'-Phosphoribosyl-N-formylglycinamide + L-Glutamine + H2O <=> ADP + Orthophosphate + 2-(Formamido)-N1-(5'-phosphoribosyl)acetamidine + L-Glutamate (R04463, EC 6.3.5.3). Catalysed by phosphoribosylformylglycinamidine synthase subunit PurS: yexA (Bsph_0212); phosphoribosylformylglycinamidine synthase subunit PurQ / glutaminase: Bsph_0213; phosphoribosylformylglycinamidine synthase subunit PurL: Bsph_0214.
5. 2-(Formamido)-N1-(5'-phosphoribosyl)acetamidine => Aminoimidazole ribotide. ATP + 2-(Formamido)-N1-(5'-phosphoribosyl)acetamidine <=> ADP + Orthophosphate + Aminoimidazole ribotide (R04208, EC 6.3.3.1). Catalysed by phosphoribosylformylglycinamidine cyclo-ligase: Bsph_0216.
6. Aminoimidazole ribotide => 5-Carboxyamino-1-(5-phospho-D-ribosyl)imidazole. ATP + Aminoimidazole ribotide + HCO3- <=> ADP + Orthophosphate + 5-Carboxyamino-1-(5-phospho-D-ribosyl)imidazole (R07404, EC 6.3.4.18). Catalysed by 5-(carboxyamino)imidazole ribonucleotide synthase: Bsph_0209.
7. 5-Carboxyamino-1-(5-phospho-D-ribosyl)imidazole <=> 1-(5-Phospho-D-ribosyl)-5-amino-4-imidazolecarboxylate (R07405, EC 5.4.99.18). Catalysed by 5-(carboxyamino)imidazole ribonucleotide mutase: Bsph_0208.
8. 1-(5-Phospho-D-ribosyl)-5-amino-4-imidazolecarboxylate <=> 1-(5'-Phosphoribosyl)-5-amino-4-(N-succinocarboxamide)-imidazole. ATP + 1-(5-Phospho-D-ribosyl)-5-amino-4-imidazolecarboxylate + L-Aspartate <=> ADP + Orthophosphate + 1-(5'-Phosphoribosyl)-5-amino-4-(N-succinocarboxamide)-imidazole (R04591, EC 6.3.2.6). Catalysed by phosphoribosylaminoimidazole-succinocarboxamide synthase: Bsph_0211, Bsph_2151.
9. 1-(5'-Phosphoribosyl)-5-amino-4-(N-succinocarboxamide)-imidazole <=> 1-(5'-Phosphoribosyl)-5-amino-4-imidazolecarboxamide. 1-(5'-Phosphoribosyl)-5-amino-4-(N-succinocarboxamide)-imidazole <=> Fumarate + 1-(5'-Phosphoribosyl)-5-amino-4-imidazolecarboxamide (R04559, EC 4.3.2.2). Catalysed by adenylosuccinate lyase: Bsph_0210.
10. 1-(5'-Phosphoribosyl)-5-amino-4-imidazolecarboxamide => 1-(5'-Phosphoribosyl)-5-formamido-4-imidazolecarboxamide. 10-Formyltetrahydrofolate + 1-(5'-Phosphoribosyl)-5-amino-4-imidazolecarboxamide <=> Tetrahydrofolate + 1-(5'-Phosphoribosyl)-5-formamido-4-imidazolecarboxamide (R04560, EC 2.1.2.3). Catalysed by phosphoribosylaminoimidazolecarboxamide formyltransferase / IMP cyclohydrolase: purH (Bsph_0218).
11. 1-(5'-Phosphoribosyl)-5-formamido-4-imidazolecarboxamide <=> IMP. IMP + H2O <=> 1-(5'-Phosphoribosyl)-5-formamido-4-imidazolecarboxamide (R01127, EC 3.5.4.10). Catalysed by phosphoribosylaminoimidazolecarboxamide formyltransferase / IMP cyclohydrolase: purH.

[Guanine ribonucleotide biosynthesis, IMP => GDP,GTP (module M00050, complete in this genome)]
1. IMP => Xanthosine 5'-phosphate. IMP + NAD+ + H2O <=> Xanthosine 5'-phosphate + NADH + H+ (R01130, EC 1.1.1.205). Catalysed by IMP dehydrogenase: Bsph_0017.
2. Xanthosine 5'-phosphate => GMP. ATP + Xanthosine 5'-phosphate + Ammonia <=> AMP + Diphosphate + GMP (R01230, EC 6.3.5.2). Catalysed by GMP synthase (glutamine-hydrolysing): Bsph_0198. Alternatively: ATP + Xanthosine 5'-phosphate + L-Glutamine + H2O <=> AMP + Diphosphate + GMP + L-Glutamate (R01231, EC 6.3.5.2). Catalysed by GMP synthase (glutamine-hydrolysing): Bsph_0198.
3. GMP <=> GDP. ATP + GMP <=> ADP + GDP (R00332, EC 2.7.4.8). Catalysed by guanylate kinase: Bsph_1484.
4. GDP <=> GTP. ATP + GDP <=> ADP + GTP (R00330, EC 2.7.4.6). Catalysed by nucleoside-diphosphate kinase: Bsph_1935.

[Adenine ribonucleotide biosynthesis, IMP => ADP,ATP (module M00049, complete in this genome)]
1. IMP => N6-(1,2-Dicarboxyethyl)-AMP. GTP + IMP + L-Aspartate <=> GDP + Orthophosphate + N6-(1,2-Dicarboxyethyl)-AMP (R01135, EC 6.3.4.4). Catalysed by adenylosuccinate synthase: Bsph_4762.
2. N6-(1,2-Dicarboxyethyl)-AMP => AMP. N6-(1,2-Dicarboxyethyl)-AMP <=> Fumarate + AMP (R01083, EC 4.3.2.2). Catalysed by adenylosuccinate lyase: Bsph_0210.
3. AMP <=> ADP. ATP + AMP <=> 2 ADP (R00127, EC 2.7.4.3). Catalysed by adenylate kinase: Bsph_4593.
4. ADP <=> ATP. ATP + NDP <=> ADP + Nucleoside triphosphate (R00331, EC 2.7.4.6). Catalysed by nucleoside-diphosphate kinase: Bsph_1935.

[Deoxyribonucleotide biosynthesis, ADP/GDP/CDP/UDP => dATP/dGTP/dCTP/dUTP (module M00053, complete in this genome)]
1. ADP => dADP. dADP + Thioredoxin disulfide + H2O <=> Thioredoxin + ADP (R02017, EC 1.17.4.1). Catalysed by ribonucleoside-diphosphate reductase alpha chain: Bsph_1843, Bsph_3555; ribonucleoside-diphosphate reductase beta chain: Bsph_1844.
2. dADP <=> dATP. ATP + dADP <=> ADP + dATP (R01137, EC 2.7.4.6). Catalysed by nucleoside-diphosphate kinase: Bsph_1935.
3. New starting compound: GDP => dGDP. dGDP + Thioredoxin disulfide + H2O <=> GDP + Thioredoxin (R02019, EC 1.17.4.1). Catalysed by ribonucleoside-diphosphate reductase alpha chain: Bsph_1843, Bsph_3555; ribonucleoside-diphosphate reductase beta chain: Bsph_1844.
4. dGDP <=> dGTP. ATP + dGDP <=> ADP + dGTP (R01857, EC 2.7.4.6). Catalysed by nucleoside-diphosphate kinase: Bsph_1935.
5. New starting compound: CDP => dCDP. dCDP + Thioredoxin disulfide + H2O <=> Thioredoxin + CDP (R02024, EC 1.17.4.1). Catalysed by ribonucleoside-diphosphate reductase alpha chain: Bsph_1843, Bsph_3555; ribonucleoside-diphosphate reductase beta chain: Bsph_1844.
6. dCDP => dCTP. ATP + dCDP <=> ADP + dCTP (R02326, EC 2.7.4.6). Catalysed by nucleoside-diphosphate kinase: Bsph_1935.
7. New starting compound: UDP => dUDP. dUDP + Thioredoxin disulfide + H2O <=> Thioredoxin + UDP (R02018, EC 1.17.4.1). Catalysed by ribonucleoside-diphosphate reductase alpha chain: Bsph_1843, Bsph_3555; ribonucleoside-diphosphate reductase beta chain: Bsph_1844.
8. dUDP => dUTP. ATP + dUDP <=> ADP + dUTP (R02331, EC 2.7.4.6). Catalysed by nucleoside-diphosphate kinase: Bsph_1935.

[Guanine ribonucleotide degradation, GMP => Urate (module M00959, partly present)]
1. GMP => Guanosine. Reaction R01227. No gene is listed for this step.
2. Guanosine <=> Guanine. Guanosine + Orthophosphate <=> Guanine + alpha-D-Ribose 1-phosphate (R02147, EC 2.4.2.1). Catalysed by purine-nucleoside phosphorylase: Bsph_2736, Bsph_2737; purine-nucleoside/S-methyl-5'-thioadenosine phosphorylase / adenosine deaminase: ylmD (Bsph_2023).
3. Guanine => Xanthine. Guanine + H2O <=> Xanthine + Ammonia (R01676, EC 3.5.4.3). Catalysed by guanine deaminase: Bsph_1757.
4. Xanthine => Urate. Reaction R02103 or R02107. No gene is listed for this step.

[Further reactions]
Adenosine => Inosine. Adenosine + H2O <=> Inosine + Ammonia (R01560, EC 3.5.4.4). Catalysed by purine-nucleoside/S-methyl-5'-thioadenosine phosphorylase / adenosine deaminase: ylmD.
Inosine <=> Hypoxanthine. Inosine + Orthophosphate <=> Hypoxanthine + alpha-D-Ribose 1-phosphate (R01863, EC 2.4.2.1). Catalysed by purine-nucleoside phosphorylase: Bsph_2736, Bsph_2737; purine-nucleoside/S-methyl-5'-thioadenosine phosphorylase / adenosine deaminase: ylmD.
D-Ribose 5-phosphate => 5-Phospho-alpha-D-ribose 1-diphosphate. ATP + D-Ribose 5-phosphate <=> AMP + 5-Phospho-alpha-D-ribose 1-diphosphate (R01049, EC 2.7.6.1). Catalysed by ribose-phosphate pyrophosphokinase: Bsph_0071.
1-(5'-Phosphoribosyl)-5-amino-4-imidazolecarboxamide <=> 5-Amino-4-imidazolecarboxyamide. 1-(5'-Phosphoribosyl)-5-amino-4-imidazolecarboxamide + Diphosphate <=> 5-Amino-4-imidazolecarboxyamide + 5-Phospho-alpha-D-ribose 1-diphosphate (R04378, EC 2.4.2.7). Catalysed by adenine phosphoribosyltransferase: Bsph_3913.
Adenine => Hypoxanthine. Adenine + H2O <=> Hypoxanthine + Ammonia (R01244, EC 3.5.4.2). Catalysed by adenine deaminase: Bsph_0221, Bsph_3357.
Hypoxanthine => IMP. IMP + Diphosphate <=> Hypoxanthine + 5-Phospho-alpha-D-ribose 1-diphosphate (R01132, EC 2.4.2.8). Catalysed by hypoxanthine phosphoribosyltransferase: Bsph_0087.
Adenine <=> Deoxyadenosine. Deoxyadenosine + Orthophosphate <=> Adenine + 2-Deoxy-D-ribose 1-phosphate (R02557, EC 2.4.2.1). Catalysed by purine-nucleoside phosphorylase: Bsph_2736, Bsph_2737.
Deoxyadenosine => dAMP. ATP + Deoxyadenosine <=> ADP + dAMP (R02089, EC 2.7.1.76). Catalysed by deoxyadenosine/deoxycytidine kinase: Bsph_0031.
dAMP <=> dADP. ATP + dAMP <=> ADP + dADP (R01547, EC 2.7.4.3). Catalysed by adenylate kinase: Bsph_4593.
Deoxyinosine <=> Hypoxanthine. Deoxyinosine + Orthophosphate <=> Hypoxanthine + 2-Deoxy-D-ribose 1-phosphate (R02748, EC 2.4.2.1). Catalysed by purine-nucleoside phosphorylase: Bsph_2736, Bsph_2737.
AMP <=> Adenine. AMP + Diphosphate <=> Adenine + 5-Phospho-alpha-D-ribose 1-diphosphate (R00190, EC 2.4.2.7). Catalysed by adenine phosphoribosyltransferase: Bsph_3913.
Inosine => Hypoxanthine. Inosine + H2O <=> Hypoxanthine + D-Ribose (R01770, EC 3.2.2.1). Catalysed by purine nucleosidase: Bsph_2870.
Adenosine => Adenine. Adenosine + H2O <=> Adenine + D-Ribose (R01245, EC 3.2.2.1). Catalysed by purine nucleosidase: Bsph_2870.
Adenosine <=> Adenine. Adenosine + Orthophosphate <=> Adenine + alpha-D-Ribose 1-phosphate (R01561, EC 2.4.2.1). Catalysed by purine-nucleoside phosphorylase: Bsph_2736, Bsph_2737; purine-nucleoside/S-methyl-5'-thioadenosine phosphorylase / adenosine deaminase: ylmD.
Xanthine => Xanthosine 5'-phosphate. Xanthosine 5'-phosphate + Diphosphate <=> Xanthine + 5-Phospho-alpha-D-ribose 1-diphosphate (R02142, EC 2.4.2.22, 2.4.2.8). Catalysed by hypoxanthine phosphoribosyltransferase: Bsph_0087; xanthine phosphoribosyltransferase: Bsph_0743.
Xanthosine => Xanthine. Xanthosine + H2O <=> Xanthine + D-Ribose (R02143, EC 3.2.2.1). Catalysed by purine nucleosidase: Bsph_2870.
Xanthosine <=> Xanthine. Xanthosine + Orthophosphate <=> Xanthine + alpha-D-Ribose 1-phosphate (R02297, EC 2.4.2.1). Catalysed by purine-nucleoside phosphorylase: Bsph_2736, Bsph_2737.
Allantoate => (S)-Ureidoglycine. Allantoate + H2O <=> (S)-Ureidoglycine + Ammonia + CO2 (R02423, EC 3.5.3.9). Catalysed by allantoate deiminase: Bsph_2898.
(S)-Ureidoglycine => (S)-Ureidoglycolate. (S)-Ureidoglycine + H2O <=> (S)-Ureidoglycolate + Ammonia (R05554, EC 3.5.3.26). Catalysed by (S)-ureidoglycine aminohydrolase: Bsph_2899.
Urea => HCO3- + Ammonia. Urea + 2 H2O <=> HCO3- + 2 Ammonia (R13420, EC 3.5.1.5). Catalysed by urease subunit alpha: Bsph_2701; urease subunit beta: Bsph_2700; urease subunit gamma: Bsph_2699.
(S)-Ureidoglycolate => Oxalureate. (S)-Ureidoglycolate + NAD+ <=> Oxalureate + NADH + H+ (R02935, EC 1.1.1.350). Catalysed by ureidoglycolate dehydrogenase (NAD+): Bsph_2900.
Oxalureate => Oxamate + Carbamoyl phosphate. Carbamoyl phosphate + Oxamate <=> Orthophosphate + Oxalureate (R02937, EC 2.1.3.5). Catalysed by oxamate carbamoyltransferase subunit AllF: Bsph_2901.
Carbamoyl phosphate => HCO3- + Ammonia. ATP + Ammonia + HCO3- <=> ADP + Carbamoyl phosphate + H2O (R00150, EC 2.7.2.2). Catalysed by carbamate kinase: Bsph_2904.
(S)-Ureidoglycolate => Oxalureate. (S)-Ureidoglycolate + NADP+ <=> Oxalureate + NADPH + H+ (R02936, EC 1.1.1.154). Catalysed by ureidoglycolate dehydrogenase (NAD+): Bsph_2900.
P1,P4-Bis(5'-adenosyl)tetraphosphate => ADP. P1,P4-Bis(5'-adenosyl)tetraphosphate + H2O <=> 2 ADP (R00125, EC 3.6.1.41). Catalysed by bis(5'-nucleosyl)-tetraphosphatase (symmetrical): Bsph_3848.
GMP => IMP. IMP + Ammonia + NADP+ <=> GMP + NADPH + H+ (R01134, EC 1.7.1.7). Catalysed by GMP reductase: Bsph_4694.
Guanosine => Guanine. Guanosine + H2O <=> Guanine + D-Ribose (R01677, EC 3.2.2.1). Catalysed by purine nucleosidase: Bsph_2870.
Guanine => GMP. GMP + Diphosphate <=> Guanine + 5-Phospho-alpha-D-ribose 1-diphosphate (R01229, EC 2.4.2.22, 2.4.2.8). Catalysed by hypoxanthine phosphoribosyltransferase: Bsph_0087; xanthine phosphoribosyltransferase: Bsph_0743.
dGTP => dGMP. dGTP + H2O <=> dGMP + Diphosphate (R01855, EC 3.6.1.-). Catalysed by XTP/dITP diphosphohydrolase: Bsph_4046.
Deoxyguanosine <=> dGMP. ATP + Deoxyguanosine <=> ADP + dGMP (R01967, EC 2.7.1.113). Catalysed by deoxyguanosine kinase: Bsph_0030.
dGMP <=> dGDP. ATP + dGMP <=> ADP + dGDP (R02090, EC 2.7.4.8). Catalysed by guanylate kinase: Bsph_1484.
N6-Succino-2-amino-2'-deoxyadenylate => dZMP. N6-Succino-2-amino-2'-deoxyadenylate <=> dZMP + Fumarate (R12851, EC 4.3.2.2). Catalysed by adenylosuccinate lyase: Bsph_0210.
dZMP => dZDP. dZMP + ATP <=> dZDP + ADP (R12852, EC 2.7.4.8). Catalysed by guanylate kinase: Bsph_1484.
dZDP => dZTP. dZDP + ATP <=> dZTP + ADP (R12853, EC 2.7.4.6). Catalysed by nucleoside-diphosphate kinase: Bsph_1935.
Deoxyguanosine <=> Guanine. Deoxyguanosine + Orthophosphate <=> Guanine + 2-Deoxy-D-ribose 1-phosphate (R01969, EC 2.4.2.1). Catalysed by purine-nucleoside phosphorylase: Bsph_2736, Bsph_2737.
GTP => Guanosine 3'-diphosphate 5'-triphosphate. ATP + GTP <=> AMP + Guanosine 3'-diphosphate 5'-triphosphate (R00429, EC 2.7.6.5). Catalysed by GTP diphosphokinase / guanosine-3',5'-bis(diphosphate) 3'-diphosphatase: Bsph_3908; GTP pyrophosphokinase: Bsph_1226, Bsph_3879.
Guanosine 3'-diphosphate 5'-triphosphate <=> Guanosine 3',5'-bis(diphosphate). Guanosine 3'-diphosphate 5'-triphosphate + H2O <=> Guanosine 3',5'-bis(diphosphate) + Orthophosphate (R03409, EC 3.6.1.11, 3.6.1.40). Catalysed by exopolyphosphatase / guanosine-5'-triphosphate,3'-diphosphate pyrophosphatase: Bsph_1303.
Guanosine 3',5'-bis(diphosphate) <=> GDP. Guanosine 3',5'-bis(diphosphate) + H2O <=> GDP + Diphosphate (R00336, EC 3.1.7.2). Catalysed by GTP diphosphokinase / guanosine-3',5'-bis(diphosphate) 3'-diphosphatase: Bsph_3908.
ITP => IDP. ITP + H2O <=> IDP + Orthophosphate (R00719, EC 3.6.1.73). Catalysed by inosine/xanthosine triphosphatase: Bsph_4211.
IDP <=> ITP. ATP + IDP <=> ADP + ITP (R00722, EC 2.7.4.6). Catalysed by nucleoside-diphosphate kinase: Bsph_1935.
ITP => IMP. ITP + H2O <=> IMP + Diphosphate (R00720, EC 3.6.1.66). Catalysed by XTP/dITP diphosphohydrolase: Bsph_4046.
ADP-ribose => D-Ribose 5-phosphate. ADP-ribose + H2O <=> AMP + D-Ribose 5-phosphate (R01054, EC 3.6.1.13, 3.6.1.-). Catalysed by ADP-ribose diphosphatase: Bsph_1706.
alpha-D-Ribose 1-phosphate <=> D-Ribose 5-phosphate (R01057, EC 5.4.2.7). Catalysed by phosphopentomutase: Bsph_1710.
XTP => Xanthosine 5'-phosphate. XTP + H2O <=> Xanthosine 5'-phosphate + Diphosphate (R02720, EC 3.6.1.66). Catalysed by XTP/dITP diphosphohydrolase: Bsph_4046.
dIDP <=> dITP. ATP + dIDP <=> ADP + dITP (R03530, EC 2.7.4.6). Catalysed by nucleoside-diphosphate kinase: Bsph_1935.
dITP => 2'-Deoxyinosine 5'-phosphate. dITP + H2O <=> 2'-Deoxyinosine 5'-phosphate + Diphosphate (R03531, EC 3.6.1.66). Catalysed by XTP/dITP diphosphohydrolase: Bsph_4046.
2',3'-Cyclic AMP => 3'-AMP. 2',3'-Cyclic AMP + H2O <=> 3'-AMP (R03537, EC 3.1.4.16). Catalysed by 2',3'-cyclic-nucleotide 2'-phosphodiesterase / 3'-nucleotidase: Bsph_4341; 2',3'-cyclic-nucleotide 2'-phosphodiesterase: Bsph_1639.
3'-AMP => Adenosine. 3'-AMP + H2O <=> Adenosine + Orthophosphate (R01562, EC 3.1.3.6). Catalysed by 2',3'-cyclic-nucleotide 2'-phosphodiesterase / 3'-nucleotidase: Bsph_4341.
2',3'-Cyclic GMP => Guanosine 3'-phosphate. 2',3'-Cyclic GMP + H2O <=> Guanosine 3'-phosphate (R05135, EC 3.1.4.16). Catalysed by 2',3'-cyclic-nucleotide 2'-phosphodiesterase / 3'-nucleotidase: Bsph_4341; 2',3'-cyclic-nucleotide 2'-phosphodiesterase: Bsph_1639.
Guanosine 3'-phosphate => Guanosine. Guanosine 3'-phosphate + H2O <=> Guanosine + Orthophosphate (R02148, EC 3.1.3.6). Catalysed by 2',3'-cyclic-nucleotide 2'-phosphodiesterase / 3'-nucleotidase: Bsph_4341.
Sulfate => Adenylyl sulfate. ATP + Sulfate <=> Diphosphate + Adenylyl sulfate (R00529, EC 2.7.7.4). Catalysed by sulfate adenylyltransferase: Bsph_0600.
Adenylyl sulfate => 3'-Phosphoadenylyl sulfate. ATP + Adenylyl sulfate <=> ADP + 3'-Phosphoadenylyl sulfate (R00509, EC 2.7.1.25). Catalysed by adenylylsulfate kinase: Bsph_0601.

[Modules complete in this genome]
De novo purine biosynthesis, PRPP + glutamine => IMP (M00048)
Adenine ribonucleotide biosynthesis, IMP => ADP,ATP (M00049)
Guanine ribonucleotide biosynthesis, IMP => GDP,GTP (M00050)
Deoxyribonucleotide biosynthesis, ADP/GDP/CDP/UDP => dATP/dGTP/dCTP/dUTP (M00053)
PRPP biosynthesis, ribose-5P => PRPP (M00005)
